AGORA2 Kocuria rhizophila P7 4: Glutamate metabolism
Organism: Kocuria rhizophila P7 4
13 reactions and 17 genes.
Reactions are grouped by the subsystem they have in other AGORA2 strains.

reaction | equation | compartment | EC | gene rule | PMID
D-Glutamate hydro-lyase (cyclizing) | D-Glutamate <-> 5-Oxo-D-proline + Water | cytoplasm | - | GGK_RS0108665 or pheA [WP_019310564.1] | -
glutamate racemase | D-Glutamate <-> L-glutamate | cytoplasm | 5.1.1.3 | 1029824.3.427.peg | -
L-Alanine Transaminase | 2-Oxoglutarate + L-alanine <-> L-glutamate + Pyruvate | cytoplasm | 2.6.1.2 | 1029824.3.675.peg | -
ATP:L-glutamate 1-phosphotransferase | ATP + L-glutamate + proton <-> ADP + L-Glutamyl 1-phosphate | cytoplasm | - | WP_019309163.1 or GGK_RS0101280 | -
Glutamine Synthetase | ATP + L-glutamate + Ammonium -> ADP + L-glutamine + proton + hydrogenphosphate | cytoplasm | 6.3.1.2 | 1029824.3.1863_18.peg or 1029824.3.77_18.peg | -
glutaminase | L-glutamine + Water -> L-glutamate + Ammonium | cytoplasm | 1.4.1.13, 1.4.7.1, 3.5.1.2, 3.5.1.38, 4.3.3.6, 6.3.4.2, 6.3.5.2, 6.3.5.4, 6.3.5.5 | 1029824.3.1676.peg | -
glutamate dehydrogenase (NAD) | L-glutamate + Water + Nicotinamide adenine dinucleotide -> 2-Oxoglutarate + proton + Nicotinamide adenine dinucleotide - reduced + Ammonium | cytoplasm | 1.4.1.4 | 1029824.3.2251_7.peg | -
4-aminobutyrate transaminase | 4-Aminobutanoate + 2-Oxoglutarate -> L-glutamate + Succinic semialdehyde | cytoplasm | 2.6.1.19 | GGK_RS0108705 | -
glutamate dehydrogenase (NADP) | L-glutamate + Water + Nicotinamide adenine dinucleotide phosphate <-> 2-Oxoglutarate + proton + Nicotinamide adenine dinucleotide phosphate - reduced + Ammonium | cytoplasm | 1.4.1.4 | 1029824.3.2284_8.peg | -
L-Glutamate:NADP+ oxidoreductase (transaminating) | 2 L-glutamate + Nicotinamide adenine dinucleotide phosphate <-> 2-Oxoglutarate + L-glutamine + proton + Nicotinamide adenine dinucleotide phosphate - reduced | cytoplasm | 1.4.1.13 | GGK_RS0100860 and GGK_RS0100855 | -
glutamate synthase (NADH2) | 2-Oxoglutarate + L-glutamine + proton + Nicotinamide adenine dinucleotide - reduced -> 2 L-glutamate + Nicotinamide adenine dinucleotide | cytoplasm | 1.4.1.13 | 1029824.3.169_1.peg or 1029824.3.170_2.peg | -
1-pyrroline-5-carboxylate dehydrogenase | 1-Pyrroline-5-carboxylate + 2 Water + Nicotinamide adenine dinucleotide -> L-glutamate + proton + Nicotinamide adenine dinucleotide - reduced | cytoplasm | 1.5.1.12 | GGK_RS0104430 | -
1-pyrroline-5-carboxylate dehydrogenase | L-Glutamate 5-semialdehyde + Water + Nicotinamide adenine dinucleotide -> L-glutamate + 2 proton + Nicotinamide adenine dinucleotide - reduced | cytoplasm | 1.5.1.12 | GGK_RS0104430 | -